Pathway: Biosynthesis of various antibiotics - Rhodopirellula baltica
KEGG pathway rba00998
Organism: Rhodopirellula baltica (Prokaryotes > Bacteria > Planctomycetota > Rhodopirellula)
Projected from a reference pathway through KEGG orthologs, so not all of it need apply to this organism.
Class: Metabolism > Biosynthesis of other secondary metabolites

## Reactions
  Anthraniloyl-CoA => 2-Methylquinolin-4-ol. Anthraniloyl-CoA + 2 Malonyl-CoA <=> 2-Methylquinolin-4-ol + 3 CO2 + 3 CoA (R12049, EC 2.3.1.-). Catalysed by acyl carrier protein: acpP (RB318), RB1588, acpP (RB7168).
  O-Phospho-L-serine => N-[(2S)-2-Amino-2-carboxyethyl]-L-glutamate. O-Phospho-L-serine + L-Glutamate <=> N-[(2S)-2-Amino-2-carboxyethyl]-L-glutamate + Orthophosphate (R11705, EC 2.5.1.140). Catalysed by N-(2-amino-2-carboxyethyl)-L-glutamate synthase: RB4386.
